Organism: Brassica napus
Source: MapMan bin assignment (PLAZA 5.0)

Genes assigned to this bin (7):
A01p17840, A02p09450, A10p13110, C01p22640, C02p15590, C02p15740, C09p46870

MapMan bin: Protein biosynthesis > ribosome biogenesis > large ribosomal subunit (LSU) > LSU processome > 60S ribosomal subunit cytoplasmic maturation > maturation factor (OLI2)
Identifier: 17.1.2.2.3.6
Parent bin: Protein biosynthesis > ribosome biogenesis > large ribosomal subunit (LSU) > LSU processome > 60S ribosomal subunit cytoplasmic maturation
